Pathway: One carbon pool by folate - Paenibacillus algicola
KEGG pathway palo00670
Organism: Paenibacillus algicola (Prokaryotes > Bacteria > Bacilli > Paenibacillus)
Genes are placed on KEGG's reference pathway by orthology. The organism may not use every step.
Class: Metabolism > Metabolism of cofactors and vitamins

C1-unit interconversion, prokaryotes (module M00140, partly present)
1) Tetrahydrofolate <=> 5,10-Methylenetetrahydrofolate. 5,10-Methylenetetrahydrofolate + Glycine + H2O <=> Tetrahydrofolate + L-Serine (R00945, EC 2.1.2.1). Catalysed by glycine hydroxymethyltransferase: E6C60_3912.
2) 5,10-Methylenetetrahydrofolate <=> 5,10-Methenyltetrahydrofolate. 5,10-Methylenetetrahydrofolate + NADP+ <=> 5,10-Methenyltetrahydrofolate + NADPH (R01220, EC 1.5.1.5). Catalysed by methylenetetrahydrofolate dehydrogenase (NADP+) / methenyltetrahydrofolate cyclohydrolase: E6C60_1756.
3) 5,10-Methenyltetrahydrofolate <=> 10-Formyltetrahydrofolate. 5,10-Methenyltetrahydrofolate + H2O <=> 10-Formyltetrahydrofolate + H+ (R01655, EC 3.5.4.9). Catalysed by methylenetetrahydrofolate dehydrogenase (NADP+) / methenyltetrahydrofolate cyclohydrolase: E6C60_1756.
4) 10-Formyltetrahydrofolate <=> Tetrahydrofolate. Reaction R00943. No gene is listed for this step.

Further reactions
* 5-Methyltetrahydrofolate <=> Tetrahydrofolate. 5-Methyltetrahydrofolate + L-Homocysteine <=> Tetrahydrofolate + L-Methionine (R00946, EC 2.1.1.13). Catalysed by 5-methyltetrahydrofolate--homocysteine methyltransferase: E6C60_2044; methionine synthase / methylenetetrahydrofolate reductase (NADH): E6C60_1641.
* 5,10-Methylenetetrahydrofolate <=> Dihydrofolate. dUMP + 5,10-Methylenetetrahydrofolate <=> Dihydrofolate + dTMP (R02101, EC 2.1.1.45). Catalysed by thymidylate synthase: E6C60_2075.
* Dihydrofolate <=> Tetrahydrofolate. Tetrahydrofolate + NAD+ <=> Dihydrofolate + NADH + H+ (R00936, EC 1.5.1.3). Catalysed by dihydrofolate reductase: E6C60_2076.
* Dihydrofolate <=> Tetrahydrofolate. Tetrahydrofolate + NADP+ <=> Dihydrofolate + NADPH + H+ (R00939, EC 1.5.1.3). Catalysed by dihydrofolate reductase: E6C60_2076.
* 5,10-Methylenetetrahydrofolate => 5-Methyltetrahydrofolate. 5-Methyltetrahydrofolate + NAD+ <=> 5,10-Methylenetetrahydrofolate + NADH + H+ (R07168, EC 1.5.1.54). Catalysed by methionine synthase / methylenetetrahydrofolate reductase (NADH): E6C60_1641.
* Folinic acid => 5,10-Methenyltetrahydrofolate. ATP + Folinic acid + H+ <=> ADP + Orthophosphate + 5,10-Methenyltetrahydrofolate (R02301, EC 6.3.3.2). Catalysed by 5-formyltetrahydrofolate cyclo-ligase: E6C60_3331.
* 5,10-Methenyltetrahydrofolate => Tetrahydrofolate. 5'-Phosphoribosylglycinamide + 5,10-Methenyltetrahydrofolate + H2O <=> 5'-Phosphoribosyl-N-formylglycinamide + Tetrahydrofolate (R04326, EC 2.1.2.2). Catalysed by phosphoribosylglycinamide formyltransferase 1: E6C60_0714.
* 10-Formyltetrahydrofolate => Tetrahydrofolate. 10-Formyltetrahydrofolate + H2O <=> Formate + Tetrahydrofolate (R00944, EC 3.5.1.10). Catalysed by formyltetrahydrofolate deformylase: E6C60_3266.
* 10-Formyltetrahydrofolate => Tetrahydrofolate. L-Methionyl-tRNA + 10-Formyltetrahydrofolate <=> Tetrahydrofolate + N-Formylmethionyl-tRNA (R03940, EC 2.1.2.9). Catalysed by methionyl-tRNA formyltransferase: E6C60_1651.
* 10-Formyltetrahydrofolate <=> Tetrahydrofolate. 10-Formyltetrahydrofolate + 5'-Phosphoribosylglycinamide <=> Tetrahydrofolate + 5'-Phosphoribosyl-N-formylglycinamide (R04325, EC 2.1.2.2). Catalysed by phosphoribosylglycinamide formyltransferase 1: E6C60_0714.
* 10-Formyltetrahydrofolate <=> Tetrahydrofolate. 10-Formyltetrahydrofolate + 1-(5'-Phosphoribosyl)-5-amino-4-imidazolecarboxamide <=> Tetrahydrofolate + 1-(5'-Phosphoribosyl)-5-formamido-4-imidazolecarboxamide (R04560, EC 2.1.2.3). Catalysed by phosphoribosylaminoimidazolecarboxamide formyltransferase / IMP cyclohydrolase: E6C60_0715.
* Folate => Tetrahydrofolate. Tetrahydrofolate + 2 NAD+ <=> Folate + 2 NADH + 2 H+ (R00937, EC 1.5.1.3). Catalysed by dihydrofolate reductase: E6C60_2076.
* Folate => Tetrahydrofolate. Tetrahydrofolate + 2 NADP+ <=> Folate + 2 NADPH + 2 H+ (R00940, EC 1.5.1.3). Catalysed by dihydrofolate reductase: E6C60_2076.
* Folate <=> Dihydrofolate. Dihydrofolate + NAD+ <=> Folate + NADH + H+ (R02235, EC 1.5.1.3). Catalysed by dihydrofolate reductase: E6C60_2076.
* Folate <=> Dihydrofolate. Dihydrofolate + NADP+ <=> Folate + NADPH + H+ (R02236, EC 1.5.1.3). Catalysed by dihydrofolate reductase: E6C60_2076.
